Carbapenem biosynthesis - Methylocystis rosea
KEGG pathway mros00332
Organism: Methylocystis rosea (Prokaryotes > Bacteria > Alphaproteobacteria > Methylocystis)
Genes are placed on KEGG's reference pathway by orthology. The organism may not use every step.
Class: Metabolism > Biosynthesis of other secondary metabolites

Carbapenems are broad-spectrum beta-lactam antibiotics, which are often considered as the antibiotics of last resort. A naturally occurring carbapenem, thienamycin, was first discovered in Streptomyces cattleya. This diagram shows how a simple carbapenem, carbapenem-3-carboxylate, is synthesized from malonyl-CoA and pyrroline-5-carboxylate. For structurally complex carbapenems, such as thienamycin, olivanic acid, epi-thienamycin and carbapenems of the OA-6129 group, uncertainty remains about the mechanism and timing for the inversion of the C-5 carbapenam bridgehead, the desaturation of the C-2/C-3 bond and the attachment of the C-2 and C-6 side chains.

## Reactions
* L-Glutamate => L-Glutamyl 5-phosphate. ATP + L-Glutamate <=> ADP + L-Glutamyl 5-phosphate (R00239, EC 2.7.2.11). Catalysed by glutamate 5-kinase: EHO51_07940.
* L-Glutamyl 5-phosphate => L-Glutamate 5-semialdehyde. L-Glutamate 5-semialdehyde + Orthophosphate + NADP+ <=> L-Glutamyl 5-phosphate + NADPH + H+ (R03313, EC 1.2.1.41). Catalysed by glutamate-5-semialdehyde dehydrogenase: EHO51_10435.
